Organism: Sphingomonas aerophila. Proteins placed by automatic annotation (unreviewed entries).

Sub-pathway: (S)-tetrahydrodipicolinate from L-aspartate
Step 1 of 4: aspartate kinase (EC 2.7.2.4). Genes: FHS94_000537 (A0A7W9BAQ5)
  L-aspartate + ATP = 4-phospho-L-aspartate + ADP [RHEA:23776]
Step 2 of 4: aspartate-semialdehyde dehydrogenase (EC 1.2.1.11). Genes: asd (FHS94_002178, A0A7W9BDP3)
  L-aspartate 4-semialdehyde + phosphate + NADP(+) = 4-phospho-L-aspartate + NADPH + H(+) [RHEA:24284]
Step 3 of 4: 4-hydroxy-tetrahydrodipicolinate synthase (EC 4.3.3.7). Genes: dapA (FHS94_001458, A0A7W9EVE0)
  L-aspartate 4-semialdehyde + pyruvate = (2S,4S)-4-hydroxy-2,3,4,5-tetrahydrodipicolinate + H2O + H(+) [RHEA:34171]
Step 4 of 4: 4-hydroxy-tetrahydrodipicolinate reductase (EC 1.17.1.8). Genes: dapB (FHS94_001359, A0A7W9BC84)
  (S)-2,3,4,5-tetrahydrodipicolinate + NADP(+) + H2O = (2S,4S)-4-hydroxy-2,3,4,5-tetrahydrodipicolinate + NADPH + H(+) [RHEA:35331]
  (S)-2,3,4,5-tetrahydrodipicolinate + NAD(+) + H2O = (2S,4S)-4-hydroxy-2,3,4,5-tetrahydrodipicolinate + NADH + H(+) [RHEA:35323]

Sub-pathway: LL-2,6-diaminopimelate from (S)-tetrahydrodipicolinate (succinylase route)
Step 1 of 3: 2,3,4,5-tetrahydropyridine-2,6-dicarboxylate N-succinyltransferase (EC 2.3.1.117). Genes: dapD (FHS94_001058, A0A7W9BBP8)
  (S)-2,3,4,5-tetrahydrodipicolinate + succinyl-CoA + H2O = (S)-2-succinylamino-6-oxoheptanedioate + CoA [RHEA:17325]
Step 3 of 3: succinyl-diaminopimelate desuccinylase (EC 3.5.1.18). Genes: dapE (FHS94_002367, A0A7W9EUT1)
  N-succinyl-(2S,6S)-2,6-diaminopimelate + H2O = (2S,6S)-2,6-diaminopimelate + succinate [RHEA:22608]

Sub-pathway: DL-2,6-diaminopimelate from LL-2,6-diaminopimelate
Step 1 of 1: diaminopimelate epimerase (EC 5.1.1.7). Genes: dapF (FHS94_000150, A0A7W9ESN9)
  (2S,6S)-2,6-diaminopimelate = meso-2,6-diaminopimelate [RHEA:15393]

Sub-pathway: L-lysine from DL-2,6-diaminopimelate
Step 1 of 1: diaminopimelate decarboxylase (EC 4.1.1.20). Genes: lysA (FHS94_000204, A0A7W9BA21)
  meso-2,6-diaminopimelate + H(+) = L-lysine + CO2 [RHEA:15101]

Pathway: L-lysine biosynthesis via DAP pathway (amino-acid biosynthesis) in Sphingomonas aerophila.
